Bacillus cereus FORC_013

Carbohydrate-active enzymes of this genome, by CAZy family (locus or protein name [GenBank protein]).
Taxonomy ID: 1396
Lineage: cellular organisms; Bacteria; Bacillati; Bacillota; Bacilli; Caryophanales; Bacillaceae; Bacillus; group; Bacillus cereus
Glycoside Hydrolases (GH) in 34 proteins; GlycosylTransferases (GT) in 53 proteins; Carbohydrate Esterases (CE) in 13 proteins; Auxiliary Activitys (AA) in 2 proteins; Carbohydrate-Binding Modules (CBM) in 16 proteins

GH1
  FORC13_1401 [ALZ60462.1]
GH4
  FORC13_5143 [ALZ64204.1]
GH5
  FORC13_4232 [ALZ63293.1]
GH8
  FORC13_2529 [ALZ61590.1]
GH13
  FORC13_1675 [ALZ60736.1]
  FORC13_4554 [ALZ63615.1]
  FORC13_4025 [ALZ63086.1]
  FORC13_1135 [ALZ60196.1]
  FORC13_4752 [ALZ63813.1]
GH18
  FORC13_1436 [ALZ60497.1]
GH18+CBM2
  FORC13_4738 [ALZ63799.1]
GH18+CE4+GT2
  FORC13_1733 [ALZ60794.1]
GH23
  FORC13_p110 [ALZ64595.1]
  FORC13_3519 [ALZ62580.1]
  FORC13_1465 [ALZ60526.1]
  FORC13_2690 [ALZ61751.1]
GH25
  FORC13_1716 [ALZ60777.1]
  FORC13_2388 [ALZ61449.1]
  FORC13_2961 [ALZ62022.1]
  FORC13_1485 [ALZ60546.1]
GH32
  FORC13_4440 [ALZ63501.1]
GH73
  FORC13_2687 [ALZ61748.1]
  FORC13_4317 [ALZ63378.1]
GH113
  FORC13_1954 [ALZ61015.1]
GH126
  FORC13_5157 [ALZ64218.1]
GH170
  FORC13_4374 [ALZ63435.1]
  FORC13_4409 [ALZ63470.1]
  FORC13_4403 [ALZ63464.1]
GHnc
  FORC13_3275 [ALZ62336.1]
GT1
  FORC13_2560 [ALZ61621.1]
  FORC13_2412 [ALZ61473.1]
  FORC13_3176 [ALZ62237.1]
GT2
  FORC13_3975 [ALZ63036.1]
  FORC13_3979 [ALZ63040.1]
  FORC13_5368 [ALZ64429.1]
  FORC13_p173 [ALZ64658.1]
  FORC13_p170 [ALZ64655.1]
  FORC13_3590 [ALZ62651.1]
  FORC13_5371 [ALZ64432.1]
  FORC13_3003 [ALZ62064.1]
  FORC13_p174 [ALZ64659.1]
  FORC13_1730 [ALZ60791.1]
  FORC13_p171 [ALZ64656.1]
  FORC13_5173 [ALZ64234.1]
GT2+GT2
  FORC13_3301 [ALZ62362.1]
  FORC13_4680 [ALZ63741.1]
  FORC13_2196 [ALZ61257.1]
  FORC13_4677 [ALZ63738.1]
  FORC13_2200 [ALZ61261.1]
  FORC13_2197 [ALZ61258.1]
GT4
  FORC13_3642 [ALZ62703.1]
  FORC13_5208 [ALZ64269.1]
  FORC13_p176 [ALZ64661.1]
  FORC13_3589 [ALZ62650.1]
  FORC13_5209 [ALZ64270.1]
  FORC13_5206 [ALZ64267.1]
  FORC13_0398 [ALZ59459.1]
  FORC13_5211 [ALZ64272.1]
  FORC13_5361 [ALZ64422.1]
GT4+GT2
  FORC13_0281 [ALZ59342.1]
GT5
  FORC13_0288 [ALZ59349.1]
GT26
  FORC13_5360 [ALZ64421.1]
  FORC13_2338 [ALZ61399.1]
GT28
  FORC13_4673 [ALZ63734.1]
  FORC13_1243 [ALZ60304.1]
  FORC13_1413 [ALZ60474.1]
  FORC13_0888 [ALZ59949.1]
GT35
  FORC13_0289 [ALZ59350.1]
GT51
  FORC13_3628 [ALZ62689.1]
  FORC13_3724 [ALZ62785.1]
  FORC13_2949 [ALZ62010.1]
  FORC13_4124 [ALZ63185.1]
  FORC13_5316 [ALZ64377.1]
  FORC13_4642 [ALZ63703.1]
GT119
  FORC13_1242 [ALZ60303.1]
  FORC13_1203 [ALZ60264.1]
  FORC13_0994 [ALZ60055.1]
  FORC13_3980 [ALZ63041.1]
GT121
  FORC13_3591 [ALZ62652.1]
GTnc+GTnc
  FORC13_1647 [ALZ60708.1]
CE4
  FORC13_3283 [ALZ62344.1]
  FORC13_1345 [ALZ60406.1]
  FORC13_1543 [ALZ60604.1]
  FORC13_4698 [ALZ63759.1]
  FORC13_2038 [ALZ61099.1]
  FORC13_0144 [ALZ59205.1]
  FORC13_3405 [ALZ62466.1]
  FORC13_2274 [ALZ61335.1]
  FORC13_3270 [ALZ62331.1]
  FORC13_5138 [ALZ64199.1]
CE9
  FORC13_1094 [ALZ60155.1]
CE14
  FORC13_3643 [ALZ62704.1]
AA10
  FORC13_2382 [ALZ61443.1]
AA10+CBM5
  FORC13_2413 [ALZ61474.1]
CBM32
  FORC13_2731 [ALZ61792.1]
  FORC13_p237 [ALZ64722.1]
CBM34+GH13
  FORC13_1136 [ALZ60197.1]
CBM41+CBM48+GH13
  FORC13_2474 [ALZ61535.1]
CBM48+GH13
  FORC13_0285 [ALZ59346.1]
CBM50
  FORC13_0720 [ALZ59781.1]
  FORC13_3693 [ALZ62754.1]
  FORC13_3700 [ALZ62761.1]
  FORC13_0688 [ALZ59749.1]
CBM50+CBM50
  FORC13_1398 [ALZ60459.1]
CBM50+CBM50+GH18
  FORC13_1553 [ALZ60614.1]
CBM68+CBM48+GH13
  FORC13_0453 [ALZ59514.1]